Organism: Oryzias sinensis. Proteins placed by automatic annotation (unreviewed entries).

Member: tRNA (guanine(46)-N(7))-methyltransferase (EC 2.1.1.33). Genes: METTL1 (A0A8C7Z1Y2)
  guanosine(46) in tRNA + S-adenosyl-L-methionine = N(7)-methylguanosine(46) in tRNA + S-adenosyl-L-homocysteine [RHEA:42708]

Pathway: N(7)-methylguanine-tRNA biosynthesis (trna modification) in Oryzias sinensis.
